Organism: Arabidopsis thaliana
Source: MapMan bin assignment (MapMan store resource 532)

Ornithine aminotransferase (1):
DELTA-OAT

MapMan bin: Amino acid metabolism > glutamate group amino acid biosynthesis > glutamate-derived amino acids > proline > alternative pathway
Identifier: 4.1.1.4.2
Parent bin: Amino acid metabolism > glutamate group amino acid biosynthesis > glutamate-derived amino acids > proline
Child terms with annotated genes: Amino acid metabolism > glutamate group amino acid biosynthesis > glutamate-derived amino acids > proline > alternative pathway > ornithine aminotransferase (1)
